272917.10 (emmamglass/ProbioticsAndWomensHealth): Primary bile acid biosynthesis
Organism: Planococcus chinensis
6 reactions and 2 genes.
The model file names no subsystems; reactions are grouped by the subsystem or pathway that their identifiers have in BiGG, VMH, KEGG or MetaCyc, so a group may be only a fragment of its pathway.
The model names genes by KEGG entries, such as ehr:EHR_11510. These are probably homologs, not this organism's own genes.

1. Glycochenodeoxycholate amidohydrolase (rxn02795_c), EC 3.5.1.24
   Glycochenodeoxycholate + H2O <-> Chenodiol + Glycine  (cytosol)
   Genes: ehr:EHR_11510

2. Glycocholate amidohydrolase (rxn04068_c), EC 3.5.1.24
   Glycocholate + H2O <-> Cholate + Glycine  (cytosol)
   Genes: ehr:EHR_11510

3. Taurocholate amidohydrolase (rxn02015_c), EC 3.5.1.24
   Taurocholate + H2O <-> Taurine + Cholate  (cytosol)
   Genes: ehr:EHR_11510

4. chenodeoxycholoyltaurine amidohydrolase (rxn02796_c), EC 3.5.1.24, 3.5.1.74
   Taurochenodeoxycholate + H2O <-> Taurine + Chenodiol  (cytosol)
   Genes: ehr:EHR_11510

5. 3alpha,7alpha-dihydroxy-5beta-cholestanoyl-CoA 25-epimerase (rxn14274_c), EC 5.1.99.4
   (25R)-3alpha,7alpha-Dihydroxy-5beta-cholestanoyl-CoA <-> (25S)-3alpha,7alpha-Dihydroxy-5beta-cholestanoyl-CoA  (cytosol)
   Genes: pgq:FK545_09905

6. 3alpha,7alpha,12alpha-trihydroxy-5beta-cholestan-26-oyl-CoA25-epimerase (rxn14311_c), EC 5.1.99.4
   (25R)-3alpha,7alpha,12alpha-Trihydroxy-5beta-cholestan-26-oyl-CoA <-> (25S)-3alpha,7alpha,12alpha-Trihydroxy-5beta-cholestan-26-oyl-CoA  (cytosol)
   Genes: pgq:FK545_09905

Genes: ehr:EHR_11510, pgq:FK545_09905